CTP biosynthesis via de novo pathway in Hyphomonas polymorpha PS728

Class: Pyrimidine metabolism. Proteins placed by automatic annotation (unreviewed entries).

Sub-pathway: UDP from UMP (UMPK route)
Step 1 of 1: UMP kinase (EC 2.7.4.22). Genes: pyrH (HPO_13742, A0A062VE65)
  UMP + ATP = UDP + ADP [RHEA:24400]

Sub-pathway: CTP from UDP
Step 2 of 2: CTP synthase (glutamine hydrolyzing) (EC 6.3.4.2). Genes: pyrG (HPO_13622, A0A062VGP7)
  UTP + L-glutamine + ATP + H2O = CTP + L-glutamate + ADP + phosphate + 2 H(+) [RHEA:26426]
  L-glutamine + H2O = L-glutamate + NH4(+) [RHEA:15889]
  UTP + NH4(+) + ATP = CTP + ADP + phosphate + 2 H(+) [RHEA:16597]
